Amino sugar and nucleotide sugar metabolism in unclassified Lachnoclostridium (metagenomic species pangenome msp_1194)
Subsystem of Gut microbiome atlas model msp_1194, a genome-scale metabolic model of unclassified Lachnoclostridium (metagenomic species pangenome msp_1194). It holds 19 reactions.
The model file names no subsystems; reactions are grouped by the subsystem or pathway that their identifiers have in BiGG, VMH, KEGG or MetaCyc, so a group may be only a fragment of its pathway.

1. Hexosaminidase, EC 3.2.1.52
   H2O + Chitobiose → 2 N-Acetyl-D-glucosamine  (cytosol)

2. ATP:N-acetyl-D-glucosamine 6-phosphotransferase, EC 2.7.1.59
   ATP + N-Acetyl-D-glucosamine → ADP + N-Acetyl-D-glucosamine 6-phosphate  (cytosol)

3. N-Acetyl-D-glucosamine-6-phosphate amidohydrolase, EC 3.5.1.25
   H2O + N-Acetyl-D-glucosamine 6-phosphate → Acetate + D-Glucosamine phosphate  (cytosol)

4. D-Glucosamine-6-phosphate ketol-isomerase(deaminating), EC 3.5.99.6
   H2O + D-Glucosamine phosphate ⇌ NH3 + D-fructose-6-phosphate  (cytosol)

5. D-Glucosamine 1-phosphate 1,6-phosphomutase, EC 5.4.2.10, 5.4.2.2
   D-Glucosamine1-phosphate ⇌ D-Glucosamine phosphate  (cytosol)

6. N-Acetylneuraminate pyruvate-lyase, EC 4.1.3.3
   Neu5Ac ⇌ Pyruvate + N-Acetyl-D-mannosamine  (cytosol)

7. ATP:D-glucosamine phosphotransferase, EC 2.7.1.1, 2.7.1.8
   ATP + GLUM → ADP + D-Glucosamine phosphate  (cytosol)

8. CDPglucose 4,6-hydro-lyase, EC 4.2.1.45
   CDP-glucose → H2O + CDP-4-dehydro-6-deoxy-D-glucose  (cytosol)

9. CDP-4-dehydro-3,6-dideoxy-D-glucose:NAD+ 3-oxydoreductase, EC 1.17.1.1
   NADH + H+ + CDP-4-dehydro-6-deoxy-D-glucose → H2O + NAD + CDP-4-dehydro-3,6-dideoxy-D-glucose  (cytosol)

10. CDP-4-dehydro-3,6-dideoxy-D-glucose:NADP+ 3-oxydoreductase, EC 1.17.1.1
   NADPH + H+ + CDP-4-dehydro-6-deoxy-D-glucose → H2O + NADP + CDP-4-dehydro-3,6-dideoxy-D-glucose  (cytosol)

11. Acetyl-CoA:D-glucosamine-1-phosphate N-acetyltransferase, EC 2.3.1.157, 2.3.1.4
   Acetyl-CoA + D-Glucosamine1-phosphate → CoA + H+ + N-Acetyl-D-glucosamine1-phosphate  (cytosol)

12. UTP:N-acetyl-alpha-D-glucosamine-1-phosphate uridylyltransferase, EC 2.7.7.23
   UTP + N-Acetyl-D-glucosamine1-phosphate ⇌ PPi + UDP-N-acetylglucosamine  (cytosol)

13. UDP-N-acetyl-D-glucosamine 4-epimerase, EC 5.1.3.7
   UDP-N-acetylglucosamine ⇌ UDP-N-acetyl-D-galactosamine  (cytosol)

14. UDP-N-acetyl-D-glucosamine 2-epimerase, EC 5.1.3.14
   UDP-N-acetylglucosamine ⇌ UDP-N-acetyl-D-mannosamine  (cytosol)

15. rxn01953, EC 3.1.4.-, 5.1.3.14
   H2O + UDP-N-acetyl-D-mannosamine → UDP + N-Acetyl-D-mannosamine  (cytosol)

16. Phosphoenolpyruvate:UDP-N-acetyl-D-glucosamine, EC 2.5.1.7
   UDP-N-acetylglucosamine + Phosphoenolpyruvate ⇌ Phosphate + H+ + UDP-N-acetylglucosamine enolpyruvate  (cytosol)

17. UDP-N-acetylmuramate:NADP+ oxidoreductase, EC 1.1.1.158
   NADPH + H+ + UDP-N-acetylglucosamine enolpyruvate → NADP + UDP-MurNAc  (cytosol)

18. Protein-N(pai)-phosphohistidine:sugar N(pai)-phosphotransferase, EC 2.7.1.69
   N-Acetylmuramate + Protein N-pros-phosphohistidine ⇌ Protein histidine + MurNAc 6-phosphate  (cytosol)

19. N-acetylmuramate 6-phosphate hydrolase, EC 4.2.1.126
   H2O + MurNAc 6-phosphate → D-Lactate + N-Acetyl-D-glucosamine 6-phosphate  (cytosol)